L-phenylalanine biosynthesis II in Ectocarpus fasciculatus
Subsystem of 16bestgem Ectocarpus fasciculatus MALE, a genome-scale metabolic model of Ectocarpus fasciculatus. It holds 4 reactions and 5 genes.

reaction | equation | compartment | EC | gene rule | PMID
CARBOXYCYCLOHEXADIENYL-DEHYDRATASE-RXN: L-Arogenate hydro-lyase (decarboxylating) | H+ + L-arogenate -> CO2 + H2O + L-phenylalanine | cytosol | - | (E_fasciculatus_M_contig201_6678_1) or (E_fasciculatus_M_contig445_13249_1) or (E_fasciculatus_M_contig293_9687_1) | -
CHORISMATEMUT-RXN: Chorismate pyruvatemutase | chorismate <-> prephenate | cytosol | - | E_fasciculatus_M_contig4_12337_1 | -
PREPHENATE-ASP-TRANSAMINE-RXN: L-Aspartate:2-oxoglutarate aminotransferase | L-arogenate + oxaloacetate <-> prephenate + L-aspartate | cytosol | - | (E_fasciculatus_M_contig34_11072_1) or (E_fasciculatus_M_contig293_9687_1) | -
PREPHENATE-TRANSAMINE-RXN: L-arogenate:2-oxoglutarate aminotransferase | L-arogenate + 2-oxoglutarate <-> prephenate + L-glutamate | cytosol | - | (E_fasciculatus_M_contig34_11072_1) or (E_fasciculatus_M_contig293_9687_1) | -

Genes: E_fasciculatus_M_contig201_6678_1, E_fasciculatus_M_contig445_13249_1, E_fasciculatus_M_contig293_9687_1, E_fasciculatus_M_contig4_12337_1, E_fasciculatus_M_contig34_11072_1